Pathway: Phosphotransferase system (PTS) - Clostridium novyi
KEGG pathway cno02060
Organism: Clostridium novyi (Prokaryotes > Bacteria > Clostridia > Clostridium)
Projected from a reference pathway through KEGG orthologs, so not all of it need apply to this organism.
Class: Environmental Information Processing > Membrane transport

The phosphoenolpyruvate (PEP)-dependent phosphotransferase system (PTS) is a major mechanism used by bacteria for uptake of carbohydrates, particularly hexoses, hexitols, and disaccharides, where the source of energy is from PEP. The PTS consists of two general components, enzyme I (EI) and histidine phosphocarrier protein (HPr), and of membrane-bound sugar specific permeases (enzymes II). Each enzyme II (EII) complex consists of one or two hydrophobic integral membrane domains (domains C and D) and two hydrophilic domains (domains A and B). EII complexes may exist as distinct proteins or as a single multidomain protein. The PTS catalyzes the uptake of carbohydrates and their conversion into their respective phosphoesters during transport. There are four successive phosphoryl transfers in the PTS. Initial autophosphorylation of EI, using PEP as a substrate, is followed by transfer of the phosphoryl group from EI to HPr. EIIA catalyzes the self-phosphoryl transfer from HPr after which the phosphoryl group is transferred to histidine or cysteine residues of EIIB. The sugar is transported through the membrane-bound EIIC and is phosphorylated by the appropriate sugar-specific EIIB.

Interactions and regulation (reference wiring, genes placed by orthology):
Key: -> activation, -| inhibition, => induced expression, =| repressed expression, --- binding, -+- dissociation, ..> indirect effect, -/- lost interaction, ... state change.
ptsI -> NT01CX_0333 [ptsH]/NT01CX_2119 [ptsH] (phosphorylation)
NT01CX_0333 [ptsH]/NT01CX_2119 [ptsH] -> the complex of NT01CX_1443 [ulaC] + NT01CX_1452 [ulaB]; NT01CX_0332 [ptsG]/NT01CX_1858 [ptsG] (phosphorylation)
NT01CX_0332 [ptsG]/NT01CX_1858 [ptsG] is linked to D-Glucose 6-phosphate (relation type not given)
The complex of NT01CX_1443 [ulaC] + NT01CX_1452 [ulaB] is linked to L-Ascorbate 6-phosphate (relation type not given)
NT01CX_1725 [fruK] is linked to beta-D-Fructose 1,6-bisphosphate (relation type not given)
D-Glucose/D-Glucoside is linked to NT01CX_0332 [ptsG]/NT01CX_1858 [ptsG] (relation type not given)
Ascorbate is linked to the complex of NT01CX_1443 [ulaC] + NT01CX_1452 [ulaB] (relation type not given)

Genes:
ptsI (NT01CX_1155): phosphoenolpyruvate-protein phosphotransferase [K08483; EC 2.7.3.9]
ptsI (NT01CX_0334): phosphoenolpyruvate-protein phosphotransferase [K08483; EC 2.7.3.9]
NT01CX_0333: Phosphocarrier protein HPr (Histidine-containing protein) [K02784]
NT01CX_2119: phosphocarrier protein [K02784]
NT01CX_0332: PTS enzyme II, ABC component [K20118; EC 2.7.1.199]
NT01CX_1858: PTS enzyme II, ABC component [K20118; EC 2.7.1.199]
NT01CX_1443: Phosphotransferase system mannitol/fructose-specific IIA domain [K02821; EC 2.7.1.194]
NT01CX_1452: PTS system, IIB component [K02822; EC 2.7.1.194]
NT01CX_1725: 1-phosphofructokinase [K00882; EC 2.7.1.56]
